Polypeptide chain elongation in Candidatus Mcinerneyibacterium aminivorans

Class: Protein biosynthesis. Proteins placed by automatic annotation (unreviewed entries).

Other members. Genes: efp (FXF47_01095, A0A5D0MKC2)
